D-serine degradation

Organism: Miscanthus sinensis
Source: MsinensisCyc enzyme list, placed on PMN pathways by enzyme name (computationally predicted pathway/genome database)

Reactions in order:
1. D-serine => 2-aminoprop-2-enoate + H2O (RXN-15581)
   enzyme: D-serine ammonia-lyase (pyruvate-forming), encoded by Misin12G180400
2. 2-aminoprop-2-enoate => 2-iminopropanoate (RXN-15124; spontaneous)
3. 2-iminopropanoate + H2O => pyruvate + ammonium (EC 3.5.99.10; RXN-15127; spontaneous)
   enzyme: 2-iminopropanoate deaminase, encoded by Misin04G300700, Misin03G278600

Genes (3): Misin12G180400, Misin04G300700, Misin03G278600

Identifier: PWY0-1535
Pathway class: D-Amino Acid Degradation
Part of: D-serine metabolism
Linked pathways: D-serine -> serine racemization
Evidence in the reference record: experimental
